Organism: Calamus simplicifolius
Source: MapMan bin assignment (PLAZA 5.0)

Genes assigned to this bin (1):
- CALSI_Maker00038490

MapMan bin: RNA processing > organelle machinery > pre-mRNA splicing > plastidial RNA splicing > group-II intron splicing > basal splicing factor (RH3)
Identifier: 16.11.4.1.1.5
Parent bin: RNA processing > organelle machinery > pre-mRNA splicing > plastidial RNA splicing > group-II intron splicing
